KBase model GCF_000800805.1: Lysine biosynthesis
Organism: Candidatus Methanoplasma termitum
7 reactions and 3 genes.
The model file names no subsystems; reactions are grouped by the subsystem or pathway that their identifiers have in BiGG, VMH, KEGG or MetaCyc, so a group may be only a fragment of its pathway.

reaction | equation | compartment | EC | gene rule | PMID
rxn01974_c0: LL-2,6-Diaminoheptanedioate 2-epimerase | LL-2,6-Diaminopimelate ⇌ meso-2,6-Diaminopimelate | cytosol | 5.1.1.7 | dapF | -
rxn00313_c0: meso-2,6-diaminoheptanedioate carboxy-lyase (L-lysine-forming) | H+ + meso-2,6-Diaminopimelate → CO2 + L-Lysine | cytosol | 4.1.1.20 | lysA | -
rxn02011_c0: UDP-N-acetylmuramoyl-L-alanyl-D-glutamate:(L)-meso-2,6-diaminoheptanedioate gamma-ligase (ADP-forming) | ATP + meso-2,6-Diaminopimelate + UDP-N-acetylmuramoyl-L-alanyl-D-glutamate → ADP + Phosphate + H+ + UDP-N-acetylmuramoyl-L-alanyl-D-gamma-glutamyl-meso-2-6-diaminopimelate | cytosol | 6.3.2.13 | - | -
rxn03164_c0: UDP-N-acetylmuramoyl-L-alanyl-D-glutamyl-meso-2,6-diaminoheptanedioate:D-alanyl-D-alanine ligase(ADP-forming) | ATP + Ala-Ala + UDP-N-acetylmuramoyl-L-alanyl-D-gamma-glutamyl-meso-2-6-diaminopimelate → ADP + Phosphate + H+ + UDP-N-acetylmuramoyl-L-alanyl-D-glutamyl-6-carboxy-L-lysyl-D-alanyl- D-alanine | cytosol | 6.3.2.10, 6.3.2.15 | - | -
rxn03012_c0: rxn03012 | L-2-Amino-6-oxopimelate → H2O + H+ + tetrahydrodipicolinate | cytosol | 3.5.99.- | - | -
rxn00202_c0: acetyl-CoA:2-oxoglutarate C-acetyltransferase (thioester-hydrolysing, carboxymethyl forming) | H2O + Acetyl-CoA + 2-Oxoglutarate → CoA + H+ + Homocitrate | cytosol | 2.3.3.14, 4.1.3.21 | nifV | -
rxn02929_c0: 2,3,4,5-Tetrahydrodipicolinate:NADP+ oxidoreductase | NADPH + H+ + Dihydrodipicolinate → NADP + tetrahydrodipicolinate | cytosol | 1.3.1.26 | - | -

Genes: dapF, lysA, nifV